AGORA2 Streptococcus oralis subsp tigurinus 1366: Glutamate metabolism
Organism: Streptococcus oralis subsp tigurinus 1366
4 reactions and 4 genes.

1. glutamate racemase (GLUR), EC 5.1.1.3
   D-Glutamate <-> L-glutamate  (cytosol)
   Genes: H353_RS17475

2. Glutamine Synthetase (GLNS), EC 6.3.1.2
   ATP + L-glutamate + Ammonium -> ADP + L-glutamine + H+ + phosphate  (cytosol)
   Genes: H353_RS17365

3. L-Glutamate:NADP+ oxidoreductase (transaminating) (GLUOX), EC 1.4.1.13
   2 L-glutamate + NADP+ <-> 2-Oxoglutarate + L-glutamine + H+ + NADPH  (cytosol)
   Genes: unknown gene and H353_RS14510

4. glutamate dehydrogenase (NADP) (GLUDy), EC 1.4.1.4
   L-glutamate + H2O + NADP+ <-> 2-Oxoglutarate + H+ + NADPH + Ammonium  (cytosol)
   Genes: H353_RS17320